Glycogen metabolism in Calidris pygmaea

Class: Glycan biosynthesis. Proteins placed by automatic annotation (unreviewed entries).

Other members. Genes: ENSCPGG00000000986.1 (A0A8C3J249), ENSCPGG00000004062.1 (A0A8C3JE38), ENSCPGG00000001789.1 (A0A8C3K1K8)
